Organism: Homo sapiens

Components:
- POM121C (Nuclear envelope pore membrane protein POM 121C, UniProt A8CG34)
- SREBF2 (Sterol regulatory element-binding protein 2, UniProt Q12772)
- RDH10 (Retinol dehydrogenase 10, UniProt Q8IZV5)
- LGR4 (Leucine-rich repeat-containing G protein-coupled receptor 4, UniProt Q9BXB1)

hu.MAP: huMAP3_01282.1
Evidence: machine learning method evidence used in automatic assertion (ECO:0008004)

Complex: Predicted complex LGR4-POM121C-RDH10-SREBF2
Complex Portal accession: CPX-19138